Lipid metabolism > fatty acid biosynthesis
Utricularia gibba, MapMan bin assignment (PLAZA 5.0)

Identifier: 5.1
Parent bin: Lipid metabolism
Child terms with annotated genes: Lipid metabolism > fatty acid biosynthesis > citrate shuttle (11); Lipid metabolism > fatty acid biosynthesis > acetyl-CoA generation (16); Lipid metabolism > fatty acid biosynthesis > acetyl-CoA carboxylation (9); Lipid metabolism > fatty acid biosynthesis > plastidial fatty acid synthase (ptFAS) system (17); Lipid metabolism > fatty acid biosynthesis > mitochondrial fatty acid synthase (mtFAS) system (9); Lipid metabolism > fatty acid biosynthesis > endoplasmic reticulum-localized fatty acid elongase (FAE) system (42); Lipid metabolism > fatty acid biosynthesis > fatty acid desaturation (24)

Lipid metabolism > fatty acid biosynthesis > citrate shuttle (11):
unitig_21.g20238, unitig_26.g10628, unitig_26.g8969, unitig_32.g10842, unitig_32.g11027, unitig_52.g17520, unitig_62.g23535, unitig_747.g21749, unitig_748.g8309, unitig_8.g3148, unitig_85.g27307

Lipid metabolism > fatty acid biosynthesis > acetyl-CoA generation (16):
unitig_899.g14882, unitig_747.g21469, unitig_899.g14864, unitig_736.g22454, unitig_21.g20446, unitig_744.g24433, unitig_37.g11977, unitig_736.g22469, unitig_22.g5566, unitig_736.g22468, unitig_88.g27705, unitig_92.g28261, unitig_744.g24397, unitig_62.g23082, unitig_0.g2586, unitig_61.g26097

Lipid metabolism > fatty acid biosynthesis > acetyl-CoA carboxylation (9):
- unitig_46.g18003
- unitig_52.g17303
- unitig_52.g17504
- unitig_578.g15891
- unitig_62.g23554
- unitig_699.g19638
- unitig_736.g22795
- unitig_899.g14781
- unitig_91.g26508

Lipid metabolism > fatty acid biosynthesis > plastidial fatty acid synthase (ptFAS) system (17):
unitig_8.g3537, unitig_8.g3084, unitig_8.g3472, unitig_22.g6333, unitig_748.g7153, unitig_749.g13711, unitig_26.g9066, unitig_26.g10106, unitig_21.g20649, unitig_22.g5310, unitig_26.g9580, unitig_37.g12648, unitig_22.g6081, unitig_46.g18394, unitig_749.g13490, unitig_8.g2910, unitig_746.g26582

Lipid metabolism > fatty acid biosynthesis > mitochondrial fatty acid synthase (mtFAS) system (9):
unitig_26.g8861 unitig_26.g9575 unitig_60.g25555 unitig_699.g19262 unitig_736.g22424 unitig_748.g7432 unitig_748.g8118 unitig_750.g28404 unitig_85.g27432

Lipid metabolism > fatty acid biosynthesis > endoplasmic reticulum-localized fatty acid elongase (FAE) system (42):
- unitig_749.g13849
- unitig_46.g18669
- unitig_736.g22316
- unitig_32.g11158
- unitig_749.g14085
- unitig_747.g22019
- unitig_747.g21137
- unitig_748.g8203
- unitig_37.g12290
- unitig_736.g22434
- unitig_748.g8504
- unitig_748.g8509
- unitig_899.g15066
- unitig_26.g10018
- unitig_0.g2610
- unitig_747.g21885
- unitig_748.g8499
- unitig_748.g7373
- unitig_21.g20488
- unitig_32.g11892
- unitig_37.g12373
- unitig_736.g22452
- unitig_46.g18423
- unitig_46.g18420
- unitig_748.g8503
- unitig_46.g18581
- unitig_21.g20614
- unitig_52.g17186
- unitig_748.g8321
- unitig_32.g10765
- unitig_699.g19941
- unitig_37.g11943
- unitig_748.g8511
- unitig_748.g8516
- unitig_32.g11665
- unitig_748.g8510
- unitig_749.g14012
- unitig_748.g8755
- unitig_37.g12226
- unitig_26.g9019
- unitig_899.g14884
- unitig_8.g5000

Lipid metabolism > fatty acid biosynthesis > fatty acid desaturation (24):
- unitig_0.g1071
- unitig_0.g1631
- unitig_0.g184
- unitig_0.g241
- unitig_0.g242
- unitig_0.g319
- unitig_0.g377
- unitig_26.g10122
- unitig_26.g9442
- unitig_26.g9959
- unitig_26.g9960
- unitig_27.g24953
- unitig_27.g25145
- unitig_62.g23279
- unitig_746.g26545
- unitig_747.g21712
- unitig_749.g13587
- unitig_749.g13966
- unitig_8.g4781
- unitig_8.g4782
- unitig_8.g4783
- unitig_8.g4996
- unitig_899.g15021
- unitig_90.g27517
